Clusters of the STRING functional association network
Organism: Cicer arietinum

Mixed, incl. Myb family transcription factor MPH1/MOF1, and Transcription factor DIVARICATA-like: LOC101512662, LOC101511846, LOC101503480, LOC101495469, LOC101513941, LOC101497765, LOC101488887, LOC101493075, LOC101488555, LOC101488688
Mixed, incl. Myb family transcription factor MPH1/MOF1, and PLATZ transcription factor: LOC101512662, LOC101513941, LOC101497765, LOC101488887, LOC101488555
Mixed, incl. C1 domain, and Protein-membrane adaptor activity: LOC101514044, LOC101514944, LOC101495593, LOC113786167, LOC113785871
Mixed, incl. Protein BPS1, chloroplastic, and Domain of unknown function DUF4378: LOC101509654, LOC101506047, LOC101493792, LOC101492038, LOC101504997, LOC101501774, LOC101504684, LOC101515221, LOC101503509, LOC101507498, LOC101509934, LOC101497191, LOC101499785, LOC101491572, LOC101491250, LOC101509848, LOC101491459, LOC101488882, LOC101512093, LOC101493760, LOC101502776, LOC101494295, LOC101508587, LOC101514063, LOC101512879, LOC101511264, LOC101500998, LOC101500682, LOC101505377, LOC101497471, LOC101513230, LOC101489370, LOC101514979, LOC101495205, LOC101490271, LOC101513484, LOC101503588, LOC101488954, LOC101510148, LOC101489735, LOC101515344, LOC101508782, LOC101511584, LOC101515709, LOC101494421, LOC101502614, LOC101513863, LOC101497503, LOC101514530, LOC101505646, LOC101495785, LOC101511913, LOC101494666, LOC113787055, LOC101494728, LOC101499239, LOC113785150, LOC113786695, LOC113788018
Mixed, incl. Protein BPS1, chloroplastic, and Protein of unknown function DUF3527: LOC101493792, LOC101504997, LOC101504684, LOC101515221, LOC101503509, LOC101507498, LOC101509934, LOC101497191, LOC101499785, LOC101491572, LOC101491250, LOC101491459, LOC101488882, LOC101512093, LOC101493760, LOC101494295, LOC101508587, LOC101512879, LOC101511264, LOC101500998, LOC101500682, LOC101497471, LOC101514979, LOC101495205, LOC101490271, LOC101513484, LOC101503588, LOC101488954, LOC101510148, LOC101489735, LOC101515344, LOC101508782, LOC101515709, LOC101494421, LOC101502614, LOC101513863, LOC101514530, LOC101495785, LOC101511913, LOC101494666, LOC113787055, LOC101494728, LOC113785150, LOC113786695, LOC113788018
Mixed, incl. Protein of unknown function DUF3527, and Protein BPS1, chloroplastic: LOC101493792, LOC101504997, LOC101504684, LOC101515221, LOC101503509, LOC101507498, LOC101509934, LOC101497191, LOC101499785, LOC101491572, LOC101491250, LOC101491459, LOC101512093, LOC101508587, LOC101512879, LOC101500998, LOC101500682, LOC101497471, LOC101495205, LOC101490271, LOC101513484, LOC101488954, LOC101510148, LOC101489735, LOC101508782, LOC101494421, LOC101502614, LOC101514530, LOC101495785, LOC101494666, LOC113787055, LOC101494728, LOC113788018
Mixed, incl. Domain of unknown function DUF3741, and Protein of unknown function DUF863, plant: LOC101493792, LOC101504997, LOC101515221, LOC101507498, LOC101499785, LOC101491572, LOC101512093, LOC101508587, LOC101512879, LOC101500998, LOC101497471, LOC101495205, LOC101513484, LOC101510148, LOC101489735, LOC101508782, LOC101494421, LOC101502614, LOC101494666, LOC113787055, LOC101494728
Mostly uncharacterized, incl. Protein of unknown function DUF863, plant, and GROWING PLUS-END TRACKING 1/2: LOC101515221, LOC101499785, LOC101491572, LOC101512093, LOC101508587, LOC101495205, LOC101513484, LOC101489735, LOC101508782, LOC101494421, LOC101494728
Mixed, incl. GROWING PLUS-END TRACKING 1/2, and Protein CHUP1-like: LOC101515221, LOC101499785, LOC101491572, LOC101489735, LOC101508782
Mixed, incl. Protein of unknown function DUF863, plant, and Domain of unknown function DUF3741: LOC101512093, LOC101508587, LOC101495205, LOC101494421, LOC101494728
Mixed, incl. Domain of unknown function DUF3741, and Protein of unknown function DUF863, plant: LOC101493792, LOC101504997, LOC101507498, LOC101512879, LOC101494666, LOC113787055
Mixed, incl. Protein of unknown function DUF3527, and Fantastic Four domain: LOC101503509, LOC101509934, LOC101500682, LOC101488954, LOC113788018
Mixed, incl. Regulation of nucleus size, and IQ calmodulin-binding motif: LOC101488882, LOC101493760, LOC101494295, LOC101511264, LOC101514979, LOC101503588, LOC101515344, LOC101515709, LOC101513863, LOC101511913, LOC113785150, LOC113786695
Mixed, incl. Regulation of nucleus size, and Plant calmodulin-binding domain: LOC101493760, LOC101494295, LOC101511264, LOC101503588, LOC101513863, LOC113785150, LOC113786695
Mixed, incl. DUF761-associated sequence motif , and Protein WVD2-like 7: LOC101509654, LOC101506047, LOC101492038, LOC101501774, LOC101509848, LOC101502776, LOC101514063, LOC101505377, LOC101513230, LOC101489370, LOC101511584, LOC101497503, LOC101505646, LOC101499239
Mixed, incl. Low-temperature-induced 78kDa/65kDa, and Protein BIG GRAIN 1-like: LOC101514063, LOC101505377, LOC101513230, LOC101489370, LOC101505646
Mixed, incl. DUF761-associated sequence motif , and Endosperm development: LOC101509654, LOC101506047, LOC101501774, LOC101511584, LOC101497503
Mixed, incl. FCS-Like Zinc finger 10/11, and Protein BPS1, chloroplastic: LOC101503102, LOC101493128, LOC101497948, LOC101504073, LOC101506222, LOC101509780, LOC101510421, LOC101503702, LOC101505515, LOC101512296, LOC101492402, LOC101515429
Mixed, incl. AtC3H46-like, RNA recognition motif, and Transcription factor LHW-like: LOC101506222, LOC101503702, LOC101512296, LOC101492402, LOC101515429
Mixed, incl. Regulation of protein import into nucleus, and Zinc finger protein GIS3/ZFP5/ZFP6: LOC101491977, LOC101494910, LOC101506387, LOC101513197, LOC101509420
Mostly uncharacterized, incl. Plant protein of unknown function, and Regulation of histone exchange: LOC101493343, LOC101494634, LOC101504977, LOC101509151, LOC101498824, LOC101488617, LOC101508033, LOC101507506, LOC101512736, LOC101496548, LOC101490937, LOC101512541, LOC101498506, LOC101492663, LOC101505572, LOC101509986, LOC101506900, LOC101510749, LOC101490450, LOC101495529, LOC101498260, LOC101490498, LOC101498559
Mostly uncharacterized, incl. Regulation of histone exchange, and Uncharacterized protein At1g65710-like: LOC101504977, LOC101488617, LOC101512736, LOC101496548, LOC101490937, LOC101512541, LOC101492663, LOC101505572, LOC101506900, LOC101510749, LOC101490498
Mixed, incl. Uncharacterized protein At1g65710-like, and Pla a 1-like: LOC101512736, LOC101505572, LOC101506900, LOC101510749, LOC101490498
Mixed, incl. Regulation of histone exchange, and Plant calmodulin-binding domain: LOC101504977, LOC101488617, LOC101496548, LOC101490937, LOC101492663
Mixed, incl. Protein WVD2-like 7, and Plant protein of unknown function: LOC101493343, LOC101494634, LOC101498824, LOC101508033, LOC101507506, LOC101509986, LOC101490450, LOC101495529, LOC101498260, LOC101498559
Mixed, incl. Protein WVD2-like 7, and Myb/SANT-like DNA-binding domain: LOC101494634, LOC101508033, LOC101507506, LOC101509986, LOC101498260
Mostly uncharacterized, incl. Basic helix-loop-helix leucine zipper transcription factor, and Transcription factor bHLH91-like: LOC101496750, LOC101489448, LOC101506885, LOC101493447, LOC101509109, LOC101496566, LOC101502999, LOC101491495, LOC101509680, LOC101497576, LOC101513331, LOC101489571, LOC101488489, LOC101506946, LOC101490795, LOC101507064, LOC101501487, LOC101493639, LOC101494171, LOC101498851, LOC101515240, LOC101515124, LOC101497429, LOC101505563, LOC101494193, LOC101503759, LOC101509101, LOC101497219, LOC101507441, LOC101493889, LOC101505174, LOC101492167, LOC101502003, LOC101502330, LOC101500211, LOC105851240, LOC101507653, LOC101509177, LOC101496636, LOC101504613, LOC101505236, LOC101498305, LOC101501418, LOC101497296, LOC101503420
Mostly uncharacterized, incl. Ceramidase activity, and Myosin-binding protein: LOC101496750, LOC101489448, LOC101506885, LOC101493447, LOC101509109, LOC101496566, LOC101491495, LOC101509680, LOC101497576, LOC101513331, LOC101489571, LOC101506946, LOC101490795, LOC101507064, LOC101494171, LOC101498851, LOC101515240, LOC101497429, LOC101505563, LOC101503759, LOC101509101, LOC101497219, LOC101507441, LOC101493889, LOC101502003, LOC101500211, LOC101507653, LOC101509177, LOC101496636, LOC101504613, LOC101505236, LOC101498305, LOC101501418, LOC101497296
Mostly uncharacterized, incl. Myosin-binding protein, and DRM complex: LOC101496750, LOC101489448, LOC101509109, LOC101491495, LOC101509680, LOC101497576, LOC101489571, LOC101506946, LOC101490795, LOC101507064, LOC101494171, LOC101498851, LOC101515240, LOC101497429, LOC101505563, LOC101503759, LOC101509101, LOC101497219, LOC101493889, LOC101502003, LOC101500211, LOC101509177, LOC101504613, LOC101497296
Mixed, incl. DRM complex, and Methyl-CpG-binding domain-containing protein 8: LOC101489448, LOC101509680, LOC101506946, LOC101494171, LOC101498851, LOC101497219, LOC101502003, LOC101500211, LOC101504613, LOC101497296
Mixed, incl. Methyl-CpG-binding domain-containing protein 8, and Protein POLAR-like: LOC101489448, LOC101506946, LOC101494171, LOC101498851, LOC101497219
Mostly uncharacterized, incl. Transcription factor bHLH91-like, and DNA-binding domain: LOC101496750, LOC101509109, LOC101491495, LOC101497576, LOC101489571, LOC101490795, LOC101507064, LOC101497429, LOC101505563, LOC101503759, LOC101509101, LOC101509177
Mixed, incl. DNA-binding domain, and Transcription elongation factor, TFIIS/CRSP70, N-terminal, sub-type: LOC101491495, LOC101497576, LOC101489571, LOC101505563, LOC101509101
Mixed, incl. Transcription factor bHLH91-like, and Transcription factor LHW-like: LOC101509109, LOC101507064, LOC101497429, LOC101503759, LOC101509177
Mixed, incl. Negative regulation of hormone metabolic process, and Ceramidase activity: LOC101506885, LOC101513331, LOC101507441, LOC101496636, LOC101505236, LOC101498305, LOC101501418
Mixed, incl. Transcription factor bHLH91-like, and Basic helix-loop-helix leucine zipper transcription factor: LOC101502999, LOC101488489, LOC101501487, LOC101493639, LOC101515124, LOC101494193, LOC101505174, LOC101492167, LOC101502330, LOC105851240, LOC101503420
Mixed, incl. Transcription factor bHLH91-like, and Drought induced 19 protein (Di19), zinc-binding: LOC101493639, LOC101494193, LOC101505174, LOC101492167, LOC101502330, LOC101503420
Mixed, incl. Carbonate dehydratase activity, and BCP1 family: LOC101495259, LOC101503989, LOC101489355, LOC101493029, LOC101498448, LOC101494560, LOC101496409, LOC101491114, LOC101505104, LOC101490071, LOC101501089, LOC101501720, LOC101489128, LOC101514299, LOC101497123, LOC101499440, LOC101500606, LOC101495866, LOC101492185, LOC101511736, LOC101502849, LOC101498889, LOC113785499, LOC101501758, LOC101496025, LOC101494385
Mixed, incl. Transcription factor AIG1-like, and Plant bZIP transcription factors: LOC101502999, LOC101488489, LOC101501487, LOC101515124, LOC105851240
LNK family, and RNA-binding protein 26/27: LOC101511384, LOC101499328, LOC101514458, LOC101493111, LOC101515152, LOC101508928, LOC101488312, LOC101505199
